AGORA2 Bifidobacterium bifidum 156B: Propanoate metabolism
Organism: Bifidobacterium bifidum 156B
4 reactions and 8 genes.

- Acetoacetate + ATP + CoA -> Acetoacetyl-CoA + AMP + Diphosphate in the cytosol. Acetoacetyl Coenzyme A:Acetate Coa-Transferase (EC 6.2.1.16), encoded by (Bifidobacterium_bifidum_156B__.RAST.CDS.890 or Bifidobacterium_bifidum_156B__.RAST.CDS.1682 or Bifidobacterium_bifidum_156B__.RAST.CDS.815 or Bifidobacterium_bifidum_156B__.RAST.CDS.1677 or Bifidobacterium_bifidum_156B__.RAST.CDS.1376) and unknown gene.
- 2-Oxobutanoate + CoA -> Formate + Propanoyl-CoA in the cytosol. 2-Oxobutanoate formate lyase (EC 2.3.1.54), encoded by Bifidobacterium_bifidum_156B__.RAST.CDS.1861.
- phosphate + Propanoyl-CoA -> CoA + Propanoyl phosphate in the cytosol. Phosphate acetyltransferase (EC 2.3.1.8), encoded by Bifidobacterium_bifidum_156B__.RAST.CDS.1310.
- ADP + Propanoyl phosphate <-> ATP + Propionate in the cytosol. Propionate kinase (EC 2.7.2.1), encoded by Bifidobacterium_bifidum_156B__.RAST.CDS.1309.